Receptor: ACVRL1
Organism: Gallus gallus

Ligands in cell-cell communication lists:
1. BMP10: listed by ConnectomeDB2025; inferred from the human pair; PMID 17068149, 22718755, 32238803
2. BMP6: listed by ConnectomeDB2025; inferred from the human pair; PMID 10504300
3. GDF2: listed by ConnectomeDB2025; inferred from the human pair; PMID 15851468, 17068149, 17311849, 19956691, 22718755, 23029472, 32238803
4. GDF9: listed by ConnectomeDB2025; inferred from the human pair; PMID 14684852
5. TGFB1 (Transforming growth factor beta-1 proprotein): listed by ConnectomeDB2025; inferred from the human pair; PMID 10716993
6. TGFB3 (Transforming growth factor beta-3 proprotein): listed by ConnectomeDB2025; inferred from the human pair; PMID 10187774